Malonyl-CoA biosynthesis in Acromyrmex charruanus

Class: Lipid metabolism. Proteins placed by automatic annotation (unreviewed entries).

Sub-pathway: malonyl-CoA from acetyl-CoA
Step 1 of 1: biotin carboxylase (EC 6.3.4.14); acetyl-CoA carboxylase (EC 6.4.1.2). Genes: Acac (G6Z76_0011209, A0A836KBN9)
  N(6)-biotinyl-L-lysyl-[protein] + hydrogencarbonate + ATP = N(6)-carboxybiotinyl-L-lysyl-[protein] + ADP + phosphate + H(+) [RHEA:13501]
  hydrogencarbonate + acetyl-CoA + ATP = malonyl-CoA + ADP + phosphate + H(+) [RHEA:11308]
